Gut microbiome atlas model msp_1130: Valine, leucine and isoleucine biosynthesis
Organism: unclassified Muribaculaceae (metagenomic species pangenome msp_1130)
13 reactions.
The model file names no subsystems; reactions are grouped by the subsystem or pathway that their identifiers have in BiGG, VMH, KEGG or MetaCyc, so a group may be only a fragment of its pathway.

reaction | equation | compartment | EC | gene rule | PMID
rxn00735 | NADH + CO2 + 2-Oxobutyrate ⇌ NAD + D-erythro-3-Methylmalate | cytosol | 1.1.1.85 | - | -
rxn02751 | H2O + Citraconate ⇌ D-erythro-3-Methylmalate | cytosol | - | - | -
rxn00902: 3-Carboxy-3-hydroxy-4-methylpentanoate 3-methyl-2-oxobutanoate-lyase | H2O + Acetyl-CoA + 3-Methyl-2-oxobutanoate → CoA + H+ + 2-Isopropylmalate | cytosol | 2.3.3.13, 4.1.3.12 | - | -
rxn02789: 2-Isopropylmalate hydro-lyase | 2-Isopropylmalate ⇌ H2O + 2-Isopropylmaleate | cytosol | 4.2.1.33 | - | -
rxn02811: 3-Isopropylmalate hydro-lyase | 3-Isopropylmalate ⇌ H2O + 2-Isopropylmaleate | cytosol | 4.2.1.33 | - | -
rxn03062: 3-Isopropylmalate:NAD+ oxidoreductase | NAD + 3-Isopropylmalate ⇌ NADH + H+ + 2-isopropyl-3-oxosuccinate | cytosol | 1.1.1.85 | - | -
rxn03068: (R)-2,3-Dihydroxy-3-methylbutanoate:NADP+ oxidoreductase | NADPH + H+ + 2-Oxo-3-hydroxyisovalerate → NADP + 2,3-Dihydroxy-isovalerate | cytosol | 1.1.1.86 | - | -
rxn05109 | H2O + Pyruvate + Acetyl-CoA → CoA + H+ + D-Citramalate | cytosol | 2.3.3.-, 2.3.1.182 | - | -
rxn02749: (R)-2-Methylmalate hydro-lyase | D-Citramalate ⇌ H2O + Citraconate | cytosol | 4.2.1.35 | - | -
rxn08043: 2-aceto-2-hydroxybutanoate synthase | Pyruvate + H+ + 2-Oxobutyrate → CO2 + 2-Aceto-2-hydroxybutanoate | cytosol | 4.1.3.18 | - | -
rxn03436: (S)-2-Aceto-2-hydroxybutanoate:NADP+ oxidoreductase (isomerizing) | 2-Aceto-2-hydroxybutanoate ⇌ (R)-3-Hydroxy-3-methyl-2-oxopentanoate | cytosol | 1.1.1.86, 5.4.99.3 | - | -
rxn03435: (R)-2,3-Dihydroxy-3-methylpentanoate:NADP+ oxidoreductase | NADPH + H+ + (R)-3-Hydroxy-3-methyl-2-oxopentanoate → NADP + 2,3-Dihydroxy-3-methylvalerate | cytosol | 1.1.1.86 | - | -
rxn03437: (R)-2,3-Dihydroxy-3-methylpentanoate hydro-lyase | 2,3-Dihydroxy-3-methylvalerate → H2O + 3MOP | cytosol | 4.2.1.9 | - | -